Herpud1
Organism: Rattus norvegicus (translated from human by orthology)
Evidence: text mining, prediction, high-throughput screens or automatic expansion of pathway diagrams; not curated as such by hand
Identifier: A0A8I6B3C5

Text-mined or predicted regulation:
Transcription factors without a cited paper, each regulates transcription of Herpud1: A0A0G2K7Q3 [JASPAR, ReMap, DoRothEA confidence C]; A0A8I5ZMQ8, E2f4, Egr1, Ets1, Fos, Foxa1, Mitf, Prdm14 [PAZAR, DoRothEA confidence D]; A6IHA5, Batf, Cux1, Hhex, Kmt2a, Maf, Mbd1, Nfkb2, Smad5, Sox6, Stat5b, Usf2, Zfp658 [ReMap, DoRothEA confidence D]; Atf4 [HOCOMOCO, JASPAR, ReMap, DoRothEA confidence C]; Cebpb, Gtf2b [ENCODE-proximal]; Spi1 [ENCODE-proximal, HOCOMOCO, JASPAR, PAZAR, DoRothEA confidence C]